Malaria - Ailuropoda melanoleuca (giant panda)
KEGG pathway aml05144
Organism: Ailuropoda melanoleuca (giant panda) (Eukaryotes > Animals > Mammals > Carnivora)
The steps and any description are KEGG's general ones. This genome's genes are matched to them by orthology.
Class: Human Diseases > Infectious disease: parasitic

[Interactions and regulation (reference wiring, genes placed by orthology)]
TWF2 activates MYD88.
TLR2/TLR4 activates MYD88.
HGF activates MET.
ITGAL/ITGB2 binds ICAM1.
CD40LG binds CD40.

[Genes]
TNF (100471563): tumor necrosis factor-like [K03156]
CD40 (100476345): tumor necrosis factor receptor superfamily member 5-like [K03160]
CD40LG (100467917): CD40 ligand-like [K03161]
100480199: complement receptor type 1-like isoform X1 [K04011]
IL1B (100480874): interleukin-1 beta-like [K04519]
LRP1 (100476452): prolow-density lipoprotein receptor-related protein 1 isoform X1 [K04550]
THBS4 (100471588): thrombospondin-4-like [K04659]
THBS3 (100475917): thrombospondin 3 [K04659]
COMP (100479895): cartilage oligomeric matrix protein-like [K04659]
THBS2 (100481026): thrombospondin-2-like [K04659]
IFNG (100462659): interferon, gamma [K04687]
MYD88 (100479307): myeloid differentiation primary response protein MyD88-like [K04729]
MET (100480742): hepatocyte growth factor receptor-like [K05099; EC 2.7.10.1]
IL6 (100477151): interleukin 6 (interferon, beta 2) [K05405]
117803984: interleukin 6 [K05405]
IL12A (100470471): interleukin-12 subunit alpha-like [K05406]
CSF3 (100481290): granulocyte colony-stimulating factor-like [K05423]
IL10 (100481671): interleukin-10-like [K05443]
HGF (100463560): hepatocyte growth factor-like [K05460]
IL18 (100484109): interleukin-18-like [K05482]
ITGAL (100464009): integrin, alpha L (antigen CD11A (p180), lymphocyte function-associated antigen 1; alpha polypeptide) [K05718]
SDC1 (100471083): syndecan-1-like [K06257]
CD36 (100463982): platelet glycoprotein 4-like [K06259]
ITGB2 (100484264): integrin beta-2-like [K06464]
PECAM1 (100474217): platelet endothelial cell adhesion molecule-like [K06471]
ICAM1 (100476475): intercellular adhesion molecule 1-like [K06490]
SELE (100470595): e-selectin-like [K06494]
SELP (100467827): selectin P (granule membrane protein 140kDa, antigen CD62) [K06496]
CD81 (100466487): CD81 protein-like [K06508]
VCAM1 (100480380): vascular cell adhesion protein 1-like [K06527]
KLRB1 (100470964): killer cell lectin-like receptor subfamily B member 1 [K06543]
ACKR1 (100476340): atypical chemokine receptor 1 [K06574]
GYPA (105236255): glycophorin-A-like [K06575]
GYPC (100475995): glycophorin-C [K06576]
KLRK1 (100479772): NKG2-D type II integral membrane protein-like [K06728]
CXCL8 (100472054): interleukin-8-like [K10030]
TLR2 (100465129): toll-like receptor 2-like [K10159]
TLR4 (100472815): toll-like receptor 4-like [K10160]
TWF2 (100478655): toll-like receptor 9-like [K10161]
100478379: uncharacterized LOC100478379 [K10784]
105234922: M1-specific T cell receptor alpha chain isoform X1 [K10784]
100477837: t-cell receptor beta chain T17T-22-like [K10785]
TGFB1 (100470703): transforming growth factor beta-1 proprotein isoform X1 [K13375]
TGFB2 (100463584): transforming growth factor beta-2-like [K13376]
TGFB3 (100475861): transforming growth factor beta-3-like [K13377]
100472013: hemoglobin subunit alpha [K13822]
117799429: hemoglobin subunit alpha-like [K13822]
117804209: hemoglobin subunit alpha [K13822]
100474348: c-C motif chemokine 2-like [K14624]
SDC2 (100467491): syndecan-2-like [K16336]
THBS1 (100465724): thrombospondin 1 [K16857]
